Nucleotide excision repair - Triplophysa rosa
KEGG pathway tros03420
Organism: Triplophysa rosa (Eukaryotes > Animals > Fishes > Cypriniformes)
Genes are placed on KEGG's reference pathway by orthology. The organism may not use every step.
Class: Genetic Information Processing > Replication and repair

Genes
cdk7 (130566216): cyclin-dependent kinase 7 [K02202; EC 2.7.11.22, 2.7.11.23]
pole (130550504): DNA polymerase epsilon subunit 1 [K02324; EC 2.7.7.7]
pole2 (130560761): DNA polymerase epsilon subunit 2 [K02325; EC 2.7.7.7]
pole3 (130568107): DNA polymerase epsilon subunit 3 [K02326; EC 2.7.7.7]
pold1 (130561672): DNA polymerase delta subunit 1 [K02327; EC 2.7.7.7]
pold2 (130568279): DNA polymerase delta subunit 2 [K02328]
polr2a (130568974): DNA-directed RNA polymerase II subunit RPB1 [K03006; EC 2.7.7.6]
polr2l (130557548): DNA-directed RNA polymerases I, II, and III subunit RPABC5 [K03007]
polr2j (130546539): DNA-directed RNA polymerase II subunit RPB11-a [K03008]
polr2k (130566692): DNA-directed RNA polymerases I, II, and III subunit RPABC4 [K03009]
polr2b (130563621): DNA-directed RNA polymerase II subunit RPB2 [K03010; EC 2.7.7.6]
polr2c (130551562): DNA-directed RNA polymerase II subunit RPB3 isoform X1 [K03011]
polr2d (130554550): DNA-directed RNA polymerase II subunit RPB4 [K03012]
polr2eb (130548596): DNA-directed RNA polymerases I, II, and III subunit RPABC1 [K03013]
polr2f (130561173): DNA-directed RNA polymerases I, II, and III subunit RPABC2 [K03014]
polr2g (130563726): DNA-directed RNA polymerase II subunit RPB7 [K03015]
polr2h (130548588): DNA-directed RNA polymerases I, II, and III subunit RPABC3 [K03016]
polr2i (130563243): DNA-directed RNA polymerase II subunit RPB9 [K03017]
gtf2h1 (130550088): general transcription factor IIH subunit 1 isoform X1 [K03141]
gtf2h2 (130546271): general transcription factor IIH subunit 2 [K03142]
gtf2h3 (130568866): general transcription factor IIH subunit 3 [K03143]
gtf2h4 (130566943): general transcription factor IIH subunit 4 [K03144]
pold3 (130570186): DNA polymerase delta subunit 3 [K03504]
pold4 (130553578): DNA polymerase delta subunit 4 [K03505]
pole4 (130570877): DNA polymerase epsilon subunit 4 [K03506; EC 2.7.7.7]
rbx1 (130561726): E3 ubiquitin-protein ligase RBX1 [K03868; EC 2.3.2.32]
pcna (130546128): proliferating cell nuclear antigen [K04802]
ccnh (130564324): cyclin-H [K06634]
rpa1 (130564721): replication factor A1 [K07466]
ddb2 (130562738): LOW QUALITY PROTEIN: DNA damage-binding protein 2 [K10140]
ercc8 (130567813): DNA excision repair protein ERCC-8 [K10570]
cul4a (130553551): cullin-4A isoform X1 [K10609]
cul4b (130563490): cullin-4B [K10609]
ddb1 (130562778): DNA damage-binding protein 1 [K10610]
rpa2 (130558666): replication factor A2 [K10739]
rpa3 (130567031): replication factor A3 [K10740]
lig1 (130555021): DNA ligase 1 [K10747; EC 6.5.1.1, 6.5.1.6, 6.5.1.7]
rfc1 (130553440): replication factor C subunit 1 [K10754]
rfc2 (130570557): replication factor C subunit 2/4 [K10755]
rfc4 (130571464): replication factor C subunit 2/4 [K10755]
rfc3 (130546255): replication factor C subunit 3/5 [K10756]
rfc5 (130564485): replication factor C subunit 3/5 [K10756]
xpc (130567842): xeroderma pigmentosum group C-complementing protein [K10838]
rad23ab (130549113): UV excision repair protein RAD23 [K10839]
rad23aa (130552717): UV excision repair protein RAD23 [K10839]
rad23b (130569915): UV excision repair protein RAD23 [K10839]
cetn4 (130563733): uncharacterized protein cetn4 [K10840]
cetn2 (130563777): centrin-2 [K10840]
ercc6 (130559560): DNA excision repair protein ERCC-6 [K10841]
mnat1 (130559601): CDK-activating kinase assembly factor MAT1 [K10842]
ercc3 (130557248): general transcription and DNA repair factor IIH helicase subunit XPB [K10843; EC 5.6.2.4]
ercc2 (130564930): general transcription and DNA repair factor IIH helicase subunit XPD [K10844; EC 5.6.2.3]
gtf2h5 (130566276): general transcription factor IIH subunit 5 [K10845]
ercc5 (130552990): DNA excision repair protein ERCC-5 [K10846]
ercc4 (130569058): DNA excision repair protein ERCC-4 [K10848; EC 3.1.-.-]
ercc1 (130555964): DNA excision repair protein ERCC-1 [K10849]
polr2m (130555718): protein GRINL1A [K21987]
uvssa (130564153): UV-stimulated scaffold protein A [K23720]
